A KEGG organism pathway
Organism: Aspergillus luchuensis (Eukaryotes > Fungi > Ascomycetes > Eurotiomycetes)
Derived from the reference map by orthology, which does not show that the pathway is active here.

[Reaction sequence 1]
1) Acetyl-CoA <=> Acetoacetyl-CoA. 2 Acetyl-CoA <=> CoA + Acetoacetyl-CoA (R00238, EC 2.3.1.9). Catalysed by acetyl-CoA C-acetyltransferase: AKAW2_50735S, ERG10 (AKAW2_70734A).
2) Acetoacetyl-CoA + Acetyl-CoA => (S)-3-Hydroxy-3-methylglutaryl-CoA. (S)-3-Hydroxy-3-methylglutaryl-CoA + CoA <=> Acetyl-CoA + H2O + Acetoacetyl-CoA (R01978, EC 2.3.3.10). Catalysed by hydroxymethylglutaryl-CoA synthase: AKAW2_11773S, ERG13 (AKAW2_21109A).
3) (S)-3-Hydroxy-3-methylglutaryl-CoA => (R)-Mevalonate. (R)-Mevalonate + CoA + 2 NADP+ <=> (S)-3-Hydroxy-3-methylglutaryl-CoA + 2 NADPH + 2 H+ (R02082, EC 1.1.1.34). Catalysed by hydroxymethylglutaryl-CoA reductase (NADPH): HMG1_2 (AKAW2_51101A), HMG1_1 (AKAW2_11444A).
4) (R)-Mevalonate => (R)-5-Phosphomevalonate. ATP + (R)-Mevalonate <=> ADP + (R)-5-Phosphomevalonate (R02245, EC 2.7.1.36). Catalysed by mevalonate kinase: ERG12 (AKAW2_51249S).
5) (R)-5-Phosphomevalonate => (R)-5-Diphosphomevalonate. ATP + (R)-5-Phosphomevalonate <=> ADP + (R)-5-Diphosphomevalonate (R03245, EC 2.7.4.2). Catalysed by phosphomevalonate kinase: ERG8 (AKAW2_41072A).
6) (R)-5-Diphosphomevalonate => Isopentenyl diphosphate. ATP + (R)-5-Diphosphomevalonate <=> ADP + Orthophosphate + Isopentenyl diphosphate + CO2 (R01121, EC 4.1.1.33). Catalysed by diphosphomevalonate decarboxylase: MVD1 (AKAW2_51185S).
7) Isopentenyl diphosphate <=> Dimethylallyl diphosphate (R01123, EC 5.3.3.2). Catalysed by isopentenyl-diphosphate Delta-isomerase: IDI1 (AKAW2_51608S).

[Reaction sequence 2]
1) Dimethylallyl diphosphate + Isopentenyl diphosphate => Geranyl diphosphate. Dimethylallyl diphosphate + Isopentenyl diphosphate <=> Diphosphate + Geranyl diphosphate (R01658, EC 2.5.1.1). Catalysed by farnesyl diphosphate synthase: ERG20_2 (AKAW2_70133A), ERG20_1 (AKAW2_10880A); geranylgeranyl diphosphate synthase, type III: AKAW2_10059S, BTS1 (AKAW2_30470S).
2) Geranyl diphosphate + Isopentenyl diphosphate => trans,trans-Farnesyl diphosphate. Geranyl diphosphate + Isopentenyl diphosphate <=> Diphosphate + trans,trans-Farnesyl diphosphate (R02003, EC 2.5.1.10). Catalysed by farnesyl diphosphate synthase: ERG20_2, ERG20_1; geranylgeranyl diphosphate synthase, type III: AKAW2_10059S, BTS1.
3) trans,trans-Farnesyl diphosphate + Isopentenyl diphosphate => Geranylgeranyl diphosphate. trans,trans-Farnesyl diphosphate + Isopentenyl diphosphate <=> Diphosphate + Geranylgeranyl diphosphate (R02061, EC 2.5.1.29). Catalysed by geranylgeranyl diphosphate synthase, type III: AKAW2_10059S, BTS1.

[Further reactions]
  trans-Anhydromevalonate 5-phosphate => Isopentenyl phosphate. trans-Anhydromevalonate 5-phosphate <=> Isopentenyl phosphate + CO2 (R12895, EC 4.1.1.126). Catalysed by flavin prenyltransferase: PAD1 (AKAW2_51010A), AKAW2_61243A.
  trans,trans-Farnesyl diphosphate => ditrans,polycis-Polyprenyl diphosphate. trans,trans-Farnesyl diphosphate + n Isopentenyl diphosphate <=> ditrans,polycis-Polyprenyl diphosphate + n Diphosphate (R05556, EC 2.5.1.87). Catalysed by ditrans,polycis-polyprenyl diphosphate synthase: RER2 (AKAW2_51499S); dehydrodolichyl diphosphate syntase complex subunit NUS1: AKAW2_51046S.
  trans,trans-Farnesyl diphosphate => all-trans-Hexaprenyl diphosphate. trans,trans-Farnesyl diphosphate + 3 Isopentenyl diphosphate <=> all-trans-Hexaprenyl diphosphate + 3 Diphosphate (R09245, EC 2.5.1.83). Catalysed by hexaprenyl diphosphate synthase: COQ1 (AKAW2_80893A).
  trans,trans-Farnesyl diphosphate => S-Farnesyl protein. trans,trans-Farnesyl diphosphate + Protein-cysteine <=> S-Farnesyl protein + Diphosphate (R09844, EC 2.5.1.58). Catalysed by protein farnesyltransferase subunit beta: RAM1 (AKAW2_30334S); protein farnesyltransferase/geranylgeranyltransferase type-1 subunit alpha: RAM2 (AKAW2_51251S).
  S-Farnesyl protein => Protein C-terminal S-farnesyl-L-cysteine. S-Farnesyl protein + H2O <=> Protein C-terminal S-farnesyl-L-cysteine + Peptide (R09845, EC 3.4.24.84). Catalysed by STE24 endopeptidase: AKAW2_51227S; intramembrane prenyl-peptidase: AKAW2_41024A.
  Protein C-terminal S-farnesyl-L-cysteine => Protein C-terminal S-farnesyl-L-cysteine methyl ester. S-Adenosyl-L-methionine + Protein C-terminal S-farnesyl-L-cysteine <=> S-Adenosyl-L-homocysteine + Protein C-terminal S-farnesyl-L-cysteine methyl ester (R04496, EC 2.1.1.100). Catalysed by protein-S-isoprenylcysteine O-methyltransferase: AKAW2_60786A.
  Farnesylcysteine => 2-trans,6-trans-Farnesal. Farnesylcysteine + Oxygen + H2O <=> 2-trans,6-trans-Farnesal + L-Cysteine + Hydrogen peroxide (R09562, EC 1.8.3.5, 1.8.3.6). Catalysed by prenylcysteine oxidase / farnesylcysteine lyase: AKAW2_70257S.
  Geranylgeranyl diphosphate => all-trans-Hexaprenyl diphosphate. Geranylgeranyl diphosphate + 2 Isopentenyl diphosphate <=> all-trans-Hexaprenyl diphosphate + 2 Diphosphate (R09246, EC 2.5.1.82). Catalysed by hexaprenyl diphosphate synthase: COQ1.

Name of this pathway: Terpenoid backbone biosynthesis - Aspergillus luchuensis
KEGG pathway aluc00900
Class: Metabolism > Metabolism of terpenoids and polyketides

[Modules complete in this genome]
  C10-C20 isoprenoid biosynthesis, non-plant eukaryotes (M00367)
  C5 isoprenoid biosynthesis, mevalonate pathway (M00095)
